One subsystem of AGORA2 Stenotrophomonas maltophilia ATCC 19867, a genome-scale metabolic model of Stenotrophomonas maltophilia ATCC 19867, version 2.01: 5 reactions and 9 genes.

reaction | equation | compartment | EC | gene rule | PMID
Dimethylallyltranstransferase | Dimethylallyl diphosphate + Isopentenyl diphosphate -> Geranyl diphosphate + Diphosphate | cytosol | 2.5.1.1 | unknown gene and G370_RS0119575 and G370_RS0103585 and unknown gene | -
Geranyltranstransferase | Geranyl diphosphate + Isopentenyl diphosphate -> Farnesyl diphosphate + Diphosphate | cytosol | 2.5.1.10 | (G370_RS0103585 and unknown genes and G370_RS0119575) or G370_RS0119575 | -
Farnesyltranstransferase | Farnesyl diphosphate + Isopentenyl diphosphate -> 2-trans,6-trans,10-trans-geranylgeranyl diphosphate(3-) + Diphosphate | cytosol | 2.5.1.29 | G370_RS0103585 or G370_RS0110165 | -
Farnesyltranstransferase (Trans, Trans, Cis-Geranylgeranyl Diphosphate-Generating) | Farnesyl diphosphate + Isopentenyl diphosphate -> Diphosphate + trans,trans,cis-Geranylgeranyl diphosphate | cytosol | 2.5.1.- | uppS | -
Squalene epoxidase (nad[c]) | proton + Nicotinamide adenine dinucleotide - reduced + O2 + squalene -> (S)-2,3-epoxysqualene + Water + Nicotinamide adenine dinucleotide | cytosol | - | G370_RS0109810 or G370_RS0118560 or G370_RS0118565 or G370_RS0106890 or G370_RS0101570 | -

Subsystem: Cholesterol metabolism